Bacterial secretion system - Lactobacillus kullabergensis
KEGG pathway lkl03070
Organism: Lactobacillus kullabergensis (Prokaryotes > Bacteria > Bacilli > Lactobacillus)
Genes are placed on KEGG's reference pathway by orthology. The organism may not use every step.
Only part of this genome's gene assignments is listed here.
Class: Environmental Information Processing > Membrane transport

Genes
  DKL58_03235: preprotein translocase subunit SecA [K03070; EC 7.4.2.8]
  DKL58_05655: signal recognition particle protein [K03106; EC 3.6.5.4]
  DKL58_05675: signal recognition particle-docking protein FtsY [K03110]
  yajC (DKL58_06480): preprotein translocase subunit YajC [K03210]
